MapMan bin: Solute transport > carrier-mediated transport > MFS superfamily > DHA-1 family > phosphate transporter (PHT5)
Species: Ceratophyllum demersum
Database: MapMan bin assignment (PLAZA 5.0)
Identifier: 24.2.2.2.3
Parent bin: Solute transport > carrier-mediated transport > MFS superfamily > DHA-1 family

Genes assigned to this bin (3):
- CDE12G0870
- CDE12G0787
- CDE04G0089
